Organism: Sus scrofa
Source: Rat Genome Database Pathway Ontology annotations
Evidence codes: ISO sequence orthology

Genes annotated directly (3):
- NPR2 (natriuretic peptide receptor 2): ISO PMID:16537417
- NPPC (natriuretic peptide C): ISO PMID:15337698; ISO PMID:16537417
- NPR3 (natriuretic peptide receptor 3): ISO PMID:15044621

Pathway: C-type natriuretic peptide signaling pathway
The role of the C-type signaling pathway is not well established. The receptor for the C-type natriuretic peptide, unlike the receptors for the other two types of peptides, is non-guanylyl cyclase receptor that appears to couple to adenylyl cyclase inhibition/phospholipase C activation via Gi family of G-protein.
Identifier: PW:0000473
Parent terms: is a natriuretic peptide signaling pathway
